MapMan bin: Cell wall organisation > pectin > rhamnogalacturonan I > modification and degradation > alpha-L-arabinofuranosidase activities
Species: Lonicera japonica
Database: MapMan bin assignment (PLAZA 5.0)
Identifier: 21.3.2.2.4
Parent bin: Cell wall organisation > pectin > rhamnogalacturonan I > modification and degradation
Child terms with annotated genes: Cell wall organisation > pectin > rhamnogalacturonan I > modification and degradation > alpha-L-arabinofuranosidase activities > bifunctional alpha-L-arabinofuranosidase and beta-D-xylosidase (ASD) (2); Cell wall organisation > pectin > rhamnogalacturonan I > modification and degradation > alpha-L-arabinofuranosidase activities > bifunctional alpha-L-arabinofuranosidase and beta-D-xylosidase (BXL) (14)

Cell wall organisation > pectin > rhamnogalacturonan I > modification and degradation > alpha-L-arabinofuranosidase activities > bifunctional alpha-L-arabinofuranosidase and beta-D-xylosidase (ASD) (2):
Lj1C1000G13, Lj1C1079G5

Cell wall organisation > pectin > rhamnogalacturonan I > modification and degradation > alpha-L-arabinofuranosidase activities > bifunctional alpha-L-arabinofuranosidase and beta-D-xylosidase (BXL) (14):
- Lj5A218T91
- Lj6A688G78
- Lj2C429G4
- Lj3A828T80
- Lj4A720G64
- Lj4A716T77
- Lj4C106T5
- Lj9A318T105
- Lj2A308T38
- Lj2C1204T13
- Lj5A243T95
- Lj4A719T63
- Lj3C828G17
- Lj6A688T80
